# Lysine degradation - Antrostomus carolinensis (chuck-will's-widow)
KEGG pathway acar00310
Organism: Antrostomus carolinensis (chuck-will's-widow) (Eukaryotes > Animals > Birds > other Neoaves)
Derived from the reference map by orthology, which does not show that the pathway is active here.
Only part of this genome's gene assignments is listed here.
Class: Metabolism > Amino acid metabolism

Lysine degradation, lysine => saccharopine => acetoacetyl-CoA (module M00032, partly present)
1) L-Lysine => N6-(L-1,3-Dicarboxypropyl)-L-lysine. N6-(L-1,3-Dicarboxypropyl)-L-lysine + NADP+ + H2O <=> L-Lysine + 2-Oxoglutarate + NADPH + H+ (R00716, EC 1.5.1.8). Catalysed by alpha-aminoadipic semialdehyde synthase: AASS (104529636).
2) N6-(L-1,3-Dicarboxypropyl)-L-lysine <=> L-2-Aminoadipate 6-semialdehyde. N6-(L-1,3-Dicarboxypropyl)-L-lysine + NAD+ + H2O <=> L-Glutamate + L-2-Aminoadipate 6-semialdehyde + NADH + H+ (R02313, EC 1.5.1.9). Catalysed by alpha-aminoadipic semialdehyde synthase: AASS.
3) L-2-Aminoadipate 6-semialdehyde => L-2-Aminoadipate. L-2-Aminoadipate 6-semialdehyde + NAD+ + H2O <=> L-2-Aminoadipate + NADH + H+ (R03102, EC 1.2.1.31). Catalysed by aldehyde dehydrogenase family 7 member A1: ALDH7A1 (104518968). Alternatively: L-2-Aminoadipate 6-semialdehyde + NADP+ + H2O <=> L-2-Aminoadipate + NADPH + H+ (R03103, EC 1.2.1.31). Catalysed by aldehyde dehydrogenase family 7 member A1: ALDH7A1.
4) L-2-Aminoadipate <=> 2-Oxoadipate. L-2-Aminoadipate + 2-Oxoglutarate <=> 2-Oxoadipate + L-Glutamate (R01939, EC 2.6.1.39). Catalysed by kynurenine/2-aminoadipate aminotransferase: AADAT (104522976).
5) 2-Oxoadipate + Enzyme N6-(lipoyl)lysine => [Dihydrolipoyllysine-residue succinyltransferase] S-glutaryldihydrolipoyllysine. 2-Oxoadipate + Enzyme N6-(lipoyl)lysine <=> [Dihydrolipoyllysine-residue succinyltransferase] S-glutaryldihydrolipoyllysine + CO2 (R01940, EC 1.2.4.-). Catalysed by 2-oxoadipate dehydrogenase E1 component: DHTKD1 (104517498). Alternatively: 2-Oxoadipate + Thiamin diphosphate <=> 4-Carboxy-1-hydroxybutyryl-ThPP + CO2 (R13166, EC 1.2.4.-). Catalysed by 2-oxoadipate dehydrogenase E1 component: DHTKD1. Then: 4-Carboxy-1-hydroxybutyryl-ThPP + Enzyme N6-(lipoyl)lysine <=> [Dihydrolipoyllysine-residue succinyltransferase] S-glutaryldihydrolipoyllysine + Thiamin diphosphate (R13167, EC 1.2.4.-). Catalysed by 2-oxoadipate dehydrogenase E1 component: DHTKD1.
6) [Dihydrolipoyllysine-residue succinyltransferase] S-glutaryldihydrolipoyllysine => Glutaryl-CoA. Glutaryl-CoA + Enzyme N6-(dihydrolipoyl)lysine <=> CoA + [Dihydrolipoyllysine-residue succinyltransferase] S-glutaryldihydrolipoyllysine (R02571, EC 2.3.1.61). Catalysed by 2-oxoglutarate dehydrogenase E2 component (dihydrolipoamide succinyltransferase): DLST (104524154).
- Alternative to steps 5-6: 2-Oxoadipate => Glutaryl-CoA. 2-Oxoadipate + CoA + NAD+ <=> Glutaryl-CoA + CO2 + NADH + H+ (R01933, EC 1.2.1.-). Catalysed by dihydrolipoyl dehydrogenase: DLD (104530936); 2-oxoglutarate dehydrogenase E2 component (dihydrolipoamide succinyltransferase): DLST; 2-oxoadipate dehydrogenase E1 component: DHTKD1.
7) New starting compound: Enzyme N6-(dihydrolipoyl)lysine => Enzyme N6-(lipoyl)lysine. Enzyme N6-(dihydrolipoyl)lysine + NAD+ <=> Enzyme N6-(lipoyl)lysine + NADH + H+ (R07618, EC 1.8.1.4). Catalysed by dihydrolipoyl dehydrogenase: DLD.
8) From the product of step 6: Glutaryl-CoA => Crotonoyl-CoA. Reaction R02488.
9) Crotonoyl-CoA => (S)-3-Hydroxybutanoyl-CoA. (S)-3-Hydroxybutanoyl-CoA <=> Crotonoyl-CoA + H2O (R03026, EC 4.2.1.17). Catalysed by enoyl-CoA hydratase: ECHS1 (104524847); enoyl-CoA hydratase / 3-hydroxyacyl-CoA dehydrogenase / 3,2-trans-enoyl-CoA isomerase: EHHADH (104519549); enoyl-CoA hydratase / long-chain 3-hydroxyacyl-CoA dehydrogenase: HADHA (104524733).
10) (S)-3-Hydroxybutanoyl-CoA <=> Acetoacetyl-CoA. (S)-3-Hydroxybutanoyl-CoA + NAD+ <=> Acetoacetyl-CoA + NADH + H+ (R01975, EC 1.1.1.35). Catalysed by enoyl-CoA hydratase / 3-hydroxyacyl-CoA dehydrogenase / 3,2-trans-enoyl-CoA isomerase: EHHADH.

Further reactions
- Acetoacetyl-CoA => Acetyl-CoA. 2 Acetyl-CoA <=> CoA + Acetoacetyl-CoA (R00238, EC 2.3.1.9). Catalysed by acetyl-CoA C-acetyltransferase: ACAT1 (104518520).
- Protein lysine => Procollagen 5-hydroxy-L-lysine. Protein lysine + 2-Oxoglutarate + Oxygen <=> Procollagen 5-hydroxy-L-lysine + Succinate + CO2 (R03376, EC 1.14.11.4). Catalysed by procollagen-lysine,2-oxoglutarate 5-dioxygenase 1: PLOD1 (104530822); procollagen-lysine,2-oxoglutarate 5-dioxygenase 2: PLOD2 (104529282).
- Procollagen 5-hydroxy-L-lysine => 5-(D-Galactosyloxy)-L-lysine-procollagen. UDP-alpha-D-galactose + Procollagen 5-hydroxy-L-lysine <=> UDP + 5-(D-Galactosyloxy)-L-lysine-procollagen (R03380, EC 2.4.1.50). Catalysed by collagen beta-1,O-galactosyltransferase: 104531939.
- L-Hydroxylysine => 5-Phosphooxy-L-lysine. GTP + L-Hydroxylysine <=> GDP + 5-Phosphooxy-L-lysine (R03378, EC 2.7.1.81). Catalysed by hydroxylysine kinase: HYKK (104517565).
- 5-Phosphooxy-L-lysine => L-2-Aminoadipate 6-semialdehyde. 5-Phosphooxy-L-lysine + H2O <=> L-2-Aminoadipate 6-semialdehyde + Ammonia + Orthophosphate (R10270, EC 4.2.3.134). Catalysed by 5-phosphonooxy-L-lysine phospho-lyase: PHYKPL (104525322).
- Protein lysine => Protein N6-methyl-L-lysine. Protein lysine + S-Adenosyl-L-methionine <=> Protein N6-methyl-L-lysine + S-Adenosyl-L-homocysteine (R03875, EC 2.1.1.354, 2.1.1.355, 2.1.1.356, 2.1.1.357, 2.1.1.359, 2.1.1.360, 2.1.1.361, 2.1.1.364, 2.1.1.367). Catalysed by [histone H3]-lysine9 N-methyltransferase (ecotropic virus integration site 1 protein): MECOM (104520704); [histone H3]-lysine4 N-trimethyltransferase MLL1: 104527626; [histone H3]-lysine4 N-trimethyltransferase MLL3: 104524952; [histone H3]-lysine4 N-trimethyltransferase MLL5: KMT2E (104518615); [histone H3]-lysine9 N-trimethyltransferase SUV39H: SUV39H2 (104518833); [histone H3]-lysine4 N-trimethyltransferase SETD1: SETD1B (104518583); [histone H3]-lysine36 N-trimethyltransferase: SETD2 (104529664); [histone H3]-lysine4/36 N-trimethyltransferase SMYD: SMYD1 (104525376), SMYD2 (104527716); [histone H3]-lysine79 N-trimethyltransferase: DOT1L (104524443); [histone H4]-lysine20 N-methyltransferase SETD8: KMT5A (104517510); [histone H3]-lysine27 N-trimethyltransferase EZH2: 104525061; [histone H3]-lysine4 N-methyltransferase: SETD7 (104518406); [histone H3]-lysine9 N-trimethyltransferase PRDM2: PRDM2 (104529690); [histone H3]-lysine36 N-dimethyltransferase SETMAR: 104531948; [histone H3]-lysine36 N-dimethyltransferase NSD1: NSD1 (104532258); [histone H3]-lysine9 N-trimethyltransferase SETDB2: SETDB2 (104518021); [histone H4]-lysine20 N-methyltransferase PRDM6: PRDM6 (104525072); [histone H3]-lysine9 N-methyltransferase: PRDM16 (104523487).
- Protein N6-methyl-L-lysine => Protein N6,N6-dimethyl-L-lysine. S-Adenosyl-L-methionine + Protein N6-methyl-L-lysine <=> S-Adenosyl-L-homocysteine + Protein N6,N6-dimethyl-L-lysine (R04866, EC 2.1.1.354, 2.1.1.355, 2.1.1.356, 2.1.1.357, 2.1.1.359, 2.1.1.360, 2.1.1.362). Catalysed by [histone H3]-lysine4 N-trimethyltransferase MLL1: 104527626; [histone H3]-lysine4 N-trimethyltransferase MLL3: 104524952; [histone H3]-lysine4 N-trimethyltransferase MLL5: KMT2E; [histone H3]-lysine9 N-trimethyltransferase SUV39H: SUV39H2; [histone H3]-lysine4 N-trimethyltransferase SETD1: SETD1B; [histone H3]-lysine36 N-trimethyltransferase: SETD2; [histone H3]-lysine4/36 N-trimethyltransferase SMYD: SMYD1, SMYD2; [histone H3]-lysine79 N-trimethyltransferase: DOT1L; [histone H4]-N-methyl-L-lysine20 N-methyltransferase: KMT5B (104522194); [histone H3]-lysine27 N-trimethyltransferase EZH2: 104525061; [histone H3]-lysine9 N-trimethyltransferase PRDM2: PRDM2; [histone H3]-lysine36 N-dimethyltransferase SETMAR: 104531948; [histone H3]-lysine36 N-dimethyltransferase NSD1: NSD1; [histone H3]-lysine9 N-trimethyltransferase SETDB2: SETDB2.
- Protein N6,N6-dimethyl-L-lysine => Protein N6,N6,N6-trimethyl-L-lysine. S-Adenosyl-L-methionine + Protein N6,N6-dimethyl-L-lysine <=> S-Adenosyl-L-homocysteine + Protein N6,N6,N6-trimethyl-L-lysine (R04867, EC 2.1.1.354, 2.1.1.355, 2.1.1.356, 2.1.1.359, 2.1.1.360, 2.1.1.366). Catalysed by [histone H3]-lysine4 N-trimethyltransferase MLL1: 104527626; [histone H3]-lysine4 N-trimethyltransferase MLL3: 104524952; [histone H3]-lysine4 N-trimethyltransferase MLL5: KMT2E; [histone H3]-lysine9 N-trimethyltransferase SUV39H: SUV39H2; [histone H3]-N6,N6-dimethyl-lysine9 N-methyltransferase: SETDB1 (104527661); [histone H3]-lysine4 N-trimethyltransferase SETD1: SETD1B; [histone H3]-lysine36 N-trimethyltransferase: SETD2; [histone H3]-lysine4/36 N-trimethyltransferase SMYD: SMYD1, SMYD2; [histone H3]-lysine79 N-trimethyltransferase: DOT1L; [histone H3]-lysine27 N-trimethyltransferase EZH2: 104525061; [histone H3]-lysine9 N-trimethyltransferase PRDM2: PRDM2; [histone H3]-lysine36 N-dimethyltransferase NSD1: NSD1; [histone H3]-lysine9 N-trimethyltransferase SETDB2: SETDB2.
- N6,N6,N6-Trimethyl-L-lysine => (3S)-3-Hydroxy-N6,N6,N6-trimethyl-L-lysine. N6,N6,N6-Trimethyl-L-lysine + 2-Oxoglutarate + Oxygen <=> (3S)-3-Hydroxy-N6,N6,N6-trimethyl-L-lysine + Succinate + CO2 (R03451, EC 1.14.11.8). Catalysed by trimethyllysine dioxygenase: TMLHE (104530547).
- 4-Trimethylammoniobutanal => 4-Trimethylammoniobutanoate. 4-Trimethylammoniobutanal + NAD+ + H2O <=> 4-Trimethylammoniobutanoate + NADH + H+ (R03283, EC 1.2.1.3, 1.2.1.47). Catalysed by aldehyde dehydrogenase (NAD+): ALDH2 (104521717), ALDH3A2 (104522050); aldehyde dehydrogenase family 9 member A1: ALDH9A1 (104528703); aldehyde dehydrogenase family 7 member A1: ALDH7A1.
- 4-Trimethylammoniobutanoate => Carnitine. 4-Trimethylammoniobutanoate + 2-Oxoglutarate + Oxygen <=> Carnitine + Succinate + CO2 (R02397, EC 1.14.11.1). Catalysed by gamma-butyrobetaine dioxygenase: BBOX1 (104531782).
